Organism: Acidocella aminolytica 101 = DSM 11237. Proteins placed by automatic annotation (unreviewed entries).

Member: ribonucleoside-diphosphate reductase (EC 1.17.4.1). Genes: Aam_127_029 (A0A0D6PJJ7), Aam_127_028 (A0A0D6PMC1)
  a 2'-deoxyribonucleoside 5'-diphosphate + [thioredoxin]-disulfide + H2O = a ribonucleoside 5'-diphosphate + [thioredoxin]-dithiol [RHEA:23252]

Pathway: DNA replication (genetic information processing) in Acidocella aminolytica 101 = DSM 11237.
